TCA cycle in Segatella copri DSM 18205

Genome GCF_020735445.1 (Bacteroidota); 9 of 16 orthologous groups present.

- GltA, Citrate synthase (COG0372; EC 2.3.3.16): LK433_RS07040 (WP_006847390.1, 448 aa)
- AcnA, Aconitase A (COG1048; EC 4.2.1.3): LK433_RS07035 (WP_006847389.1, 752 aa)
- Icd, Isocitrate dehydrogenase (COG0538; EC 1.1.1.42): LK433_RS03655 (WP_006848521.1, 403 aa)
- LeuB, Isocitrate dehydrogenase (COG0473; EC 1.1.1.42): LK433_RS10705 (WP_006846817.1, 353 aa)
- SdhA, Succinate dehydrogenase, flavoprotein subunit (COG1053; EC 1.3.5.1): LK433_RS02090 (WP_006848917.1, 660 aa)
- SdhB/FrdB, Succinate dehydrogenase, Fe-S protein subunit (COG0479; EC 1.3.5.1): LK433_RS02085 (WP_006848918.1, 252 aa)
- TtdA, Fumarate hydratase class I, N-terminal domain (COG1951; EC 4.2.1.2): LK433_RS13685 (WP_006847887.1, 552 aa)
- FumA, Fumarate hydratase class I, C-terminal domain (COG1838; EC 4.2.1.2): LK433_RS13685 (WP_006847887.1, 552 aa)
- Mdh, Malate dehydrogenase (COG0039; EC 1.1.1.37): LK433_RS00625 (WP_006848854.1, 330 aa)
Not found in this genome: AcnB (COG1049), IcdM (COG2838), SucA (COG0567), SucD (COG0074), SucC (COG0045), FumC (COG0114), AllD (COG2055)
